Sphingolipid metabolism in Moesziomyces aphidis

Class: Lipid metabolism. Proteins placed by automatic annotation (unreviewed entries).

Other members. Genes: PaG_05665 (W3VF20), PaG_03303 (W3VM64)
